# Nitrogen metabolism - Oscillibacter valericigenes
KEGG pathway ova00910
Organism: Oscillibacter valericigenes (Prokaryotes > Bacteria > Clostridia > Oscillibacter)
Genes are placed on KEGG's reference pathway by orthology. The organism may not use every step.
Class: Metabolism > Energy metabolism

## Reactions
* Carbamoyl phosphate => Carbamate. ATP + Carbamate <=> ADP + Carbamoyl phosphate (R01395, EC 2.7.2.2). Catalysed by carbamate kinase: arcC (OBV_28330).
* Ammonia => L-Glutamine. ATP + L-Glutamate + Ammonia <=> ADP + Orthophosphate + L-Glutamine (R00253, EC 6.3.1.2). Catalysed by glutamine synthetase: glnA (OBV_07600), glnN (OBV_37760).
* L-Glutamate <=> Ammonia. L-Glutamate + NADP+ + H2O <=> 2-Oxoglutarate + Ammonia + NADPH + H+ (R00248, EC 1.4.1.13, 1.4.1.4). Catalysed by glutamate dehydrogenase (NADP+): gdh (OBV_19700); glutamate synthase (NADPH) large chain: gltB (OBV_07580); glutamate synthase (NADPH) small chain: gltD (OBV_07570), OBV_29400.
* L-Glutamine => L-Glutamate. 2 L-Glutamate + NADP+ <=> L-Glutamine + 2-Oxoglutarate + NADPH + H+ (R00114, EC 1.4.1.13). Catalysed by glutamate synthase (NADPH) large chain: gltB; glutamate synthase (NADPH) small chain: gltD, OBV_29400.
* Hydroxylamine => Ammonia. Ammonia + NAD+ + H2O <=> Hydroxylamine + NADH + H+ (R00143, EC 1.7.99.1). Catalysed by hydroxylamine reductase: OBV_08860.
* 2-Nitropropane => Nitrite. Ethylnitronate + Oxygen + Reduced FMN <=> Acetaldehyde + Nitrite + FMN + H2O (R00025, EC 1.13.12.16). Catalysed by nitronate monooxygenase: OBV_40870.
